DTTP biosynthesis in Oreochromis aureus

Class: Pyrimidine metabolism. Proteins placed by automatic annotation (unreviewed entries).

Member: thymidylate synthase (EC 2.1.1.45). Genes: TYMS (A0A668VQK8)
  dUMP + (6R)-5,10-methylene-5,6,7,8-tetrahydrofolate = 7,8-dihydrofolate + dTMP [RHEA:12104]
